Pyruvate metabolism - Nitrosospira lacus
KEGG pathway nlc00620
Organism: Nitrosospira lacus (Prokaryotes > Bacteria > Betaproteobacteria > Nitrosospira)
Derived from the reference map by orthology, which does not show that the pathway is active here.
Class: Metabolism > Carbohydrate metabolism

Pyruvate oxidation, pyruvate => acetyl-CoA (module M00307, complete in this genome)
(1) Pyruvate + Thiamin diphosphate => 2-(alpha-Hydroxyethyl)thiamine diphosphate. Pyruvate + Thiamin diphosphate <=> 2-(alpha-Hydroxyethyl)thiamine diphosphate + CO2 (R00014, EC 1.2.4.1). Catalysed by pyruvate dehydrogenase E1 component subunit alpha: pdhA (EBAPG3_014420); pyruvate dehydrogenase E1 component subunit beta: EBAPG3_014415; pyruvate dehydrogenase E1 component: aceE (EBAPG3_003890).
(2) 2-(alpha-Hydroxyethyl)thiamine diphosphate + Enzyme N6-(lipoyl)lysine <=> [Dihydrolipoyllysine-residue acetyltransferase] S-acetyldihydrolipoyllysine + Thiamin diphosphate (R03270, EC 1.2.4.1). Catalysed by pyruvate dehydrogenase E1 component subunit alpha: pdhA; pyruvate dehydrogenase E1 component subunit beta: EBAPG3_014415; pyruvate dehydrogenase E1 component: aceE.
(3) [Dihydrolipoyllysine-residue acetyltransferase] S-acetyldihydrolipoyllysine <=> Acetyl-CoA + Enzyme N6-(dihydrolipoyl)lysine. Acetyl-CoA + Enzyme N6-(dihydrolipoyl)lysine <=> CoA + [Dihydrolipoyllysine-residue acetyltransferase] S-acetyldihydrolipoyllysine (R02569, EC 2.3.1.12). Catalysed by pyruvate dehydrogenase E2 component (dihydrolipoyllysine-residue acetyltransferase): aceF (EBAPG3_003895), EBAPG3_014410.
- Alternative to steps 1-3: Pyruvate => Acetyl-CoA. Pyruvate + CoA + NAD+ <=> Acetyl-CoA + CO2 + NADH + H+ (R00209, EC 1.2.1.104). Catalysed by pyruvate dehydrogenase E1 component subunit alpha: pdhA; pyruvate dehydrogenase E1 component subunit beta: EBAPG3_014415; pyruvate dehydrogenase E1 component: aceE; dihydrolipoyl dehydrogenase: EBAPG3_013380, lpdA (EBAPG3_004765), lpdA (EBAPG3_006340); pyruvate dehydrogenase E2 component (dihydrolipoyllysine-residue acetyltransferase): aceF, EBAPG3_014410.
(4) Enzyme N6-(dihydrolipoyl)lysine <=> Enzyme N6-(lipoyl)lysine. Enzyme N6-(dihydrolipoyl)lysine + NAD+ <=> Enzyme N6-(lipoyl)lysine + NADH + H+ (R07618, EC 1.8.1.4). Catalysed by dihydrolipoyl dehydrogenase: EBAPG3_013380, lpdA.

CAM (Crassulacean acid metabolism), dark (module M00168, complete in this genome)
(1) Phosphoenolpyruvate + CO2 => Oxaloacetate. Orthophosphate + Oxaloacetate <=> H2O + Phosphoenolpyruvate + CO2 (R00345, EC 4.1.1.31). Catalysed by phosphoenolpyruvate carboxylase: EBAPG3_002960.
(2) Oxaloacetate <=> (S)-Malate. (S)-Malate + NAD+ <=> Oxaloacetate + NADH + H+ (R00342, EC 1.1.1.37). Catalysed by malate dehydrogenase: EBAPG3_006400, EBAPG3_006530.

Further reactions
- Acetyl phosphate <=> Acetate. ATP + Acetate <=> ADP + Acetyl phosphate (R00315, EC 2.7.2.1). Catalysed by acetate kinase: EBAPG3_012990.
- Pyruvate <=> Phosphoenolpyruvate. ATP + Pyruvate + H2O <=> AMP + Phosphoenolpyruvate + Orthophosphate (R00199, EC 2.7.9.2). Catalysed by pyruvate, water dikinase: EBAPG3_012955.
- Phosphoenolpyruvate => Pyruvate. ATP + Pyruvate <=> ADP + Phosphoenolpyruvate (R00200, EC 2.7.1.40). Catalysed by pyruvate kinase: EBAPG3_007920, pyk (EBAPG3_004030), pyk (EBAPG3_008365).
- Acetate <=> Acetyl adenylate. ATP + Acetate <=> Diphosphate + Acetyl adenylate (R00316, EC 6.2.1.1). Catalysed by acetyl-CoA synthetase: acs (EBAPG3_012045), EBAPG3_014425.
- Acetyl adenylate <=> Acetyl-CoA. Acetyl adenylate + CoA <=> AMP + Acetyl-CoA (R00236, EC 6.2.1.1). Catalysed by acetyl-CoA synthetase: acs, EBAPG3_014425.
- Acetyl-CoA => Malonyl-CoA. ATP + Acetyl-CoA + HCO3- <=> ADP + Orthophosphate + Malonyl-CoA (R00742, EC 6.4.1.2). Catalysed by acetyl-CoA carboxylase, biotin carboxylase subunit: accC (EBAPG3_002685); acetyl-CoA carboxylase carboxyl transferase subunit alpha: EBAPG3_011855; acetyl-CoA carboxylase carboxyl transferase subunit beta: EBAPG3_007180; acetyl-CoA carboxylase biotin carboxyl carrier protein: accB (EBAPG3_002680).
- Acetyl-CoA => alpha-Isopropylmalate. alpha-Isopropylmalate + CoA <=> Acetyl-CoA + 3-Methyl-2-oxobutanoic acid + H2O (R01213, EC 2.3.3.13). Catalysed by 2-isopropylmalate synthase: EBAPG3_004295.
- (R)-Lactate <=> Pyruvate. (R)-Lactate + NAD+ <=> Pyruvate + NADH + H+ (R00704, EC 1.1.1.28). Catalysed by D-lactate dehydrogenase: EBAPG3_010250.
- Phosphoenolpyruvate => Pyruvate. Nucleoside triphosphate + Pyruvate <=> NDP + Phosphoenolpyruvate (R02320, EC 2.7.1.40). Catalysed by pyruvate kinase: EBAPG3_007920, pyk.
- (S)-Malate <=> Fumarate. (S)-Malate <=> Fumarate + H2O (R01082, EC 4.2.1.2). Catalysed by fumarate hydratase, class II: fumC (EBAPG3_000685).
- Ethanol <=> Acetaldehyde. Ethanol + NADP+ <=> Acetaldehyde + NADPH + H+ (R00746, EC 1.1.1.2). Catalysed by alcohol/geraniol dehydrogenase (NADP+): EBAPG3_007870.
- Acetaldehyde <=> Acetate. Acetaldehyde + NAD+ + H2O <=> Acetate + NADH + H+ (R00710, EC 1.2.1.3). Catalysed by aldehyde dehydrogenase (NAD+): EBAPG3_008575.
- Ethanol <=> Acetaldehyde. Ethanol + NAD+ <=> Acetaldehyde + NADH + H+ (R00754, EC 1.1.1.1). Catalysed by S-(hydroxymethyl)glutathione dehydrogenase / alcohol dehydrogenase: EBAPG3_014565; alcohol dehydrogenase, propanol-preferring: EBAPG3_007040.
- (R)-S-Lactoylglutathione => (R)-Lactate. (R)-S-Lactoylglutathione + H2O <=> Glutathione + (R)-Lactate (R01736, EC 3.1.2.6). Catalysed by hydroxyacylglutathione hydrolase: gloB (EBAPG3_011015), EBAPG3_010235.
- (R)-S-Lactoylglutathione <=> Methylglyoxal. (R)-S-Lactoylglutathione <=> Glutathione + Methylglyoxal (R02530, EC 4.4.1.5). Catalysed by lactoylglutathione lyase: gloA (EBAPG3_003295).

Modules complete in this genome
- CAM (Crassulacean acid metabolism), dark (M00168)
- Pyruvate oxidation, pyruvate => acetyl-CoA (M00307)
